Organism: Petunia axillaris
Source: MapMan bin assignment (PLAZA 5.0)

Genes assigned to this bin (6):
Peaxi162Scf00014g00614, Peaxi162Scf00042g02726, Peaxi162Scf00093g00056, Peaxi162Scf00141g00048, Peaxi162Scf00362g00846, Peaxi162Scf01313g00029

MapMan bin: Solute transport > carrier-mediated transport > APC superfamily > AAAP family > auxin transporter (AUX/LAX)
Identifier: 24.2.3.4.5
Parent bin: Solute transport > carrier-mediated transport > APC superfamily > AAAP family
